Aeromonas_bestiarum_S25_bc25__testmultiplegenomes_RAST_fbamodel_SEED_model (TheMEMOLab/SalmonMicrobialGenomeAtlas_SMGA): Transport (part 1 of 2)
Organism: Aeromonas bestiarum
163 reactions and 260 genes.
The model file names no subsystems; reactions are grouped by the subsystem or pathway that their identifiers have in BiGG, VMH, KEGG or MetaCyc, so a group may be only a fragment of its pathway.

1. Transport of dicarboxylates extracellular, EC 2.A.56.-.-
   H+ [extracellular_0] + Fumarate [extracellular_0] ⇌ H+ [cytosol_0] + Fumarate [cytosol_0]
   Genes: (Aeromonas_bestiarum_S25_bc25__testmultiplegenomes.RAST.CDS.2139 or Aeromonas_bestiarum_S25_bc25__testmultiplegenomes.RAST.CDS.1360) or Aeromonas_bestiarum_S25_bc25__testmultiplegenomes.RAST.CDS.2197 or Aeromonas_bestiarum_S25_bc25__testmultiplegenomes.RAST.CDS.1567 or Aeromonas_bestiarum_S25_bc25__testmultiplegenomes.RAST.CDS.1014

2. nitrite transport in via proton symport reversible
   H+ [extracellular_0] + Nitrite [extracellular_0] ⇌ H+ [cytosol_0] + Nitrite [cytosol_0]
   Genes: Aeromonas_bestiarum_S25_bc25__testmultiplegenomes.RAST.CDS.1674

3. hydrogenase (ubiquinone-8: 2 protons) (periplasm), EC 1.18.99.1
   2 H+ [cytosol_0] + H2 [cytosol_0] + Ubiquinone-8 [cytosol_0] → 2 H+ [extracellular_0] + Ubiquinol-8 [cytosol_0]
   Genes: Aeromonas_bestiarum_S25_bc25__testmultiplegenomes.RAST.CDS.2686 and Aeromonas_bestiarum_S25_bc25__testmultiplegenomes.RAST.CDS.2687 and Aeromonas_bestiarum_S25_bc25__testmultiplegenomes.RAST.CDS.2688 and (Aeromonas_bestiarum_S25_bc25__testmultiplegenomes.RAST.CDS.4167 or Aeromonas_bestiarum_S25_bc25__testmultiplegenomes.RAST.CDS.1772) and Aeromonas_bestiarum_S25_bc25__testmultiplegenomes.RAST.CDS.2689

4. NAD(P) transhydrogenase (periplasm), EC 1.6.1.1
   NADH [cytosol_0] + NADP [cytosol_0] + 2 H+ [extracellular_0] → NAD [cytosol_0] + NADPH [cytosol_0] + 2 H+ [cytosol_0]
   Genes: Aeromonas_bestiarum_S25_bc25__testmultiplegenomes.RAST.CDS.380 or Aeromonas_bestiarum_S25_bc25__testmultiplegenomes.RAST.CDS.381 or Aeromonas_bestiarum_S25_bc25__testmultiplegenomes.RAST.CDS.380

5. Ammonia transport via diffusion
   NH3 [extracellular_0] ⇌ NH3 [cytosol_0]
   Genes: Aeromonas_bestiarum_S25_bc25__testmultiplegenomes.RAST.CDS.4222

6. phosphate transporting ATPase, EC 3.6.3.27, 3.A.1.7.-, 7.3.2.1
   H2O [cytosol_0] + ATP [cytosol_0] + Phosphate [extracellular_0] → ADP [cytosol_0] + 2 Phosphate [cytosol_0] + H+ [cytosol_0]
   Genes: Aeromonas_bestiarum_S25_bc25__testmultiplegenomes.RAST.CDS.3574 or Aeromonas_bestiarum_S25_bc25__testmultiplegenomes.RAST.CDS.3176 or Aeromonas_bestiarum_S25_bc25__testmultiplegenomes.RAST.CDS.3174 or Aeromonas_bestiarum_S25_bc25__testmultiplegenomes.RAST.CDS.1515 or Aeromonas_bestiarum_S25_bc25__testmultiplegenomes.RAST.CDS.3175

7. acetate reversible transport via proton symport, EC 2.A.1.13.-
   Acetate [extracellular_0] + H+ [extracellular_0] ⇌ Acetate [cytosol_0] + H+ [cytosol_0]
   Genes: Aeromonas_bestiarum_S25_bc25__testmultiplegenomes.RAST.CDS.2751

8. NADH dehydrogenase (ubiquinone-8 & 3.5 protons), EC 1.6.5.3
   NADH [cytosol_0] + 4.5 H+ [cytosol_0] + Ubiquinone-8 [cytosol_0] → NAD [cytosol_0] + 3.5 H+ [extracellular_0] + Ubiquinol-8 [cytosol_0]
   Genes: Aeromonas_bestiarum_S25_bc25__testmultiplegenomes.RAST.CDS.1920 and Aeromonas_bestiarum_S25_bc25__testmultiplegenomes.RAST.CDS.1930 and Aeromonas_bestiarum_S25_bc25__testmultiplegenomes.RAST.CDS.1928 and Aeromonas_bestiarum_S25_bc25__testmultiplegenomes.RAST.CDS.1924 and Aeromonas_bestiarum_S25_bc25__testmultiplegenomes.RAST.CDS.1921 and Aeromonas_bestiarum_S25_bc25__testmultiplegenomes.RAST.CDS.1926 and Aeromonas_bestiarum_S25_bc25__testmultiplegenomes.RAST.CDS.1919 and Aeromonas_bestiarum_S25_bc25__testmultiplegenomes.RAST.CDS.1925 and Aeromonas_bestiarum_S25_bc25__testmultiplegenomes.RAST.CDS.1929 and Aeromonas_bestiarum_S25_bc25__testmultiplegenomes.RAST.CDS.1923 and Aeromonas_bestiarum_S25_bc25__testmultiplegenomes.RAST.CDS.1918 and Aeromonas_bestiarum_S25_bc25__testmultiplegenomes.RAST.CDS.1922 and Aeromonas_bestiarum_S25_bc25__testmultiplegenomes.RAST.CDS.1927 and Aeromonas_bestiarum_S25_bc25__testmultiplegenomes.RAST.CDS.1928

9. Inorganic phosphate transporter, EC 2.A.20.-.-
   Phosphate [cytosol_0] + H+ [cytosol_0] → Phosphate [extracellular_0] + H+ [extracellular_0]
   Genes: Aeromonas_bestiarum_S25_bc25__testmultiplegenomes.RAST.CDS.2484 or Aeromonas_bestiarum_S25_bc25__testmultiplegenomes.RAST.CDS.4301

10. formate transport in via proton symport
   Formate [extracellular_0] + H+ [extracellular_0] ⇌ Formate [cytosol_0] + H+ [cytosol_0]
   Genes: Aeromonas_bestiarum_S25_bc25__testmultiplegenomes.RAST.CDS.2881

11. formate dehydrogenase (quinone-8: 2 protons), EC 1.2.2.1
   Formate [cytosol_0] + 3 H+ [cytosol_0] + Ubiquinone-8 [cytosol_0] → CO2 [cytosol_0] + 2 H+ [extracellular_0] + Ubiquinol-8 [cytosol_0]
   Genes: (Aeromonas_bestiarum_S25_bc25__testmultiplegenomes.RAST.CDS.2678 or Aeromonas_bestiarum_S25_bc25__testmultiplegenomes.RAST.CDS.2679) and Aeromonas_bestiarum_S25_bc25__testmultiplegenomes.RAST.CDS.1465

12. D glucose transport via PEP Pyr PTS
   D-Glucose [extracellular_0] + Phosphoenolpyruvate [cytosol_0] → Pyruvate [cytosol_0] + D-glucose-6-phosphate [cytosol_0]
   Genes: Aeromonas_bestiarum_S25_bc25__testmultiplegenomes.RAST.CDS.1485 or Aeromonas_bestiarum_S25_bc25__testmultiplegenomes.RAST.CDS.3387 or Aeromonas_bestiarum_S25_bc25__testmultiplegenomes.RAST.CDS.1484 or Aeromonas_bestiarum_S25_bc25__testmultiplegenomes.RAST.CDS.3660 or Aeromonas_bestiarum_S25_bc25__testmultiplegenomes.RAST.CDS.31 or Aeromonas_bestiarum_S25_bc25__testmultiplegenomes.RAST.CDS.1486 or Aeromonas_bestiarum_S25_bc25__testmultiplegenomes.RAST.CDS.3660 or Aeromonas_bestiarum_S25_bc25__testmultiplegenomes.RAST.CDS.3387

13. salicin transport via PEP:Pyr PTS
   Phosphoenolpyruvate [cytosol_0] + Salicin [extracellular_0] ⇌ Pyruvate [cytosol_0] + Salicin-6P [cytosol_0]
   Genes: Aeromonas_bestiarum_S25_bc25__testmultiplegenomes.RAST.CDS.1485

14. D-glucosamine transport via PEP:Pyr PTS
   Phosphoenolpyruvate [cytosol_0] + GLUM [extracellular_0] ⇌ Pyruvate [cytosol_0] + D-Glucosamine phosphate [cytosol_0]
   Genes: Aeromonas_bestiarum_S25_bc25__testmultiplegenomes.RAST.CDS.1485

15. D-fructose transport via PEP:Pyr PTS
   Phosphoenolpyruvate [cytosol_0] + D-Fructose [extracellular_0] ⇌ Pyruvate [cytosol_0] + D-fructose-1-phosphate [cytosol_0]
   Genes: (Aeromonas_bestiarum_S25_bc25__testmultiplegenomes.RAST.CDS.3382 or Aeromonas_bestiarum_S25_bc25__testmultiplegenomes.RAST.CDS.2596 or Aeromonas_bestiarum_S25_bc25__testmultiplegenomes.RAST.CDS.2595) or Aeromonas_bestiarum_S25_bc25__testmultiplegenomes.RAST.CDS.1485 or (Aeromonas_bestiarum_S25_bc25__testmultiplegenomes.RAST.CDS.2595 or Aeromonas_bestiarum_S25_bc25__testmultiplegenomes.RAST.CDS.2596) or (Aeromonas_bestiarum_S25_bc25__testmultiplegenomes.RAST.CDS.3382 or Aeromonas_bestiarum_S25_bc25__testmultiplegenomes.RAST.CDS.2593 or Aeromonas_bestiarum_S25_bc25__testmultiplegenomes.RAST.CDS.3402) or (Aeromonas_bestiarum_S25_bc25__testmultiplegenomes.RAST.CDS.3382 or Aeromonas_bestiarum_S25_bc25__testmultiplegenomes.RAST.CDS.2593)

16. mannitol transport via PEP:Pyr PTS
   Phosphoenolpyruvate [cytosol_0] + D-Mannitol [extracellular_0] ⇌ Pyruvate [cytosol_0] + D-mannitol-1-phosphate [cytosol_0]
   Genes: Aeromonas_bestiarum_S25_bc25__testmultiplegenomes.RAST.CDS.1485 or Aeromonas_bestiarum_S25_bc25__testmultiplegenomes.RAST.CDS.4373 or Aeromonas_bestiarum_S25_bc25__testmultiplegenomes.RAST.CDS.4373 or Aeromonas_bestiarum_S25_bc25__testmultiplegenomes.RAST.CDS.4373

17. maltose transport via PEP:Pyr PTS
   Phosphoenolpyruvate [cytosol_0] + Maltose [extracellular_0] ⇌ Pyruvate [cytosol_0] + maltose-6-phosphate [cytosol_0]
   Genes: Aeromonas_bestiarum_S25_bc25__testmultiplegenomes.RAST.CDS.3662 or Aeromonas_bestiarum_S25_bc25__testmultiplegenomes.RAST.CDS.1485 or Aeromonas_bestiarum_S25_bc25__testmultiplegenomes.RAST.CDS.3387 or Aeromonas_bestiarum_S25_bc25__testmultiplegenomes.RAST.CDS.3387

18. sucrose transport via PEP:Pyr PTS
   Phosphoenolpyruvate [cytosol_0] + Sucrose [extracellular_0] ⇌ Pyruvate [cytosol_0] + 6-Phosphosucrose [cytosol_0]
   Genes: Aeromonas_bestiarum_S25_bc25__testmultiplegenomes.RAST.CDS.1485

19. Galactitol transport via PEP:Pyr PTS
   Phosphoenolpyruvate [cytosol_0] + Dulcose [extracellular_0] ⇌ Pyruvate [cytosol_0] + Galactitol 1-phosphate [cytosol_0]
   Genes: Aeromonas_bestiarum_S25_bc25__testmultiplegenomes.RAST.CDS.1485

20. N-Acetyl-D-glucosamine transport via PEP:Pyr PTS
   Phosphoenolpyruvate [cytosol_0] + N-Acetyl-D-glucosamine [extracellular_0] ⇌ Pyruvate [cytosol_0] + N-Acetyl-D-glucosamine 6-phosphate [cytosol_0]
   Genes: Aeromonas_bestiarum_S25_bc25__testmultiplegenomes.RAST.CDS.1485

21. arbutin transport via PEP:Pyr PTS
   Phosphoenolpyruvate [cytosol_0] + Ursin [extracellular_0] ⇌ Pyruvate [cytosol_0] + Arbutin-6P [cytosol_0]
   Genes: Aeromonas_bestiarum_S25_bc25__testmultiplegenomes.RAST.CDS.1485

22. D-sorbitol transport via PEP:Pyr PTS (periplasm)
   Phosphoenolpyruvate [cytosol_0] + Sorbitol [extracellular_0] ⇌ Pyruvate [cytosol_0] + Sorbitol 6-phosphate [cytosol_0]
   Genes: Aeromonas_bestiarum_S25_bc25__testmultiplegenomes.RAST.CDS.1485

23. D-mannose transport via PEP:Pyr PTS
   Phosphoenolpyruvate [cytosol_0] + D-Mannose [extracellular_0] ⇌ Pyruvate [cytosol_0] + D-mannose-6-phosphate [cytosol_0]
   Genes: Aeromonas_bestiarum_S25_bc25__testmultiplegenomes.RAST.CDS.1485 or Aeromonas_bestiarum_S25_bc25__testmultiplegenomes.RAST.CDS.3399 or Aeromonas_bestiarum_S25_bc25__testmultiplegenomes.RAST.CDS.3399 or Aeromonas_bestiarum_S25_bc25__testmultiplegenomes.RAST.CDS.3399

24. trehalose transport via PEP:Pyr PTS
   Phosphoenolpyruvate [cytosol_0] + TRHL [extracellular_0] ⇌ Pyruvate [cytosol_0] + Trehalose 6-phosphate [cytosol_0]
   Genes: Aeromonas_bestiarum_S25_bc25__testmultiplegenomes.RAST.CDS.4361 or Aeromonas_bestiarum_S25_bc25__testmultiplegenomes.RAST.CDS.4361 or Aeromonas_bestiarum_S25_bc25__testmultiplegenomes.RAST.CDS.1485

25. transport of chitobiose
   Phosphoenolpyruvate [cytosol_0] + Chitobiose [extracellular_0] ⇌ Pyruvate [cytosol_0] + 2-acetamido-2-deoxy-6-O-phosphonato-beta-D-glucopyranosyl-(1->4)-2-acetamido-2-deoxy-D-glucopyranose [cytosol_0]
   Genes: Aeromonas_bestiarum_S25_bc25__testmultiplegenomes.RAST.CDS.708 or Aeromonas_bestiarum_S25_bc25__testmultiplegenomes.RAST.CDS.710 or Aeromonas_bestiarum_S25_bc25__testmultiplegenomes.RAST.CDS.707

26. Mannose-6-phosphate transport via phosphate antiport (periplasm)
   2 Phosphate [cytosol_0] + D-mannose-6-phosphate [extracellular_0] ⇌ 2 Phosphate [extracellular_0] + D-mannose-6-phosphate [cytosol_0]
   Genes: Aeromonas_bestiarum_S25_bc25__testmultiplegenomes.RAST.CDS.3400

27. Glucose-6-phosphate transport via phosphate antiport
   2 Phosphate [cytosol_0] + D-glucose-6-phosphate [extracellular_0] ⇌ 2 Phosphate [extracellular_0] + D-glucose-6-phosphate [cytosol_0]
   Genes: Aeromonas_bestiarum_S25_bc25__testmultiplegenomes.RAST.CDS.3400

28. nitrate transport in via proton symport
   H+ [extracellular_0] + Nitrate [extracellular_0] → H+ [cytosol_0] + Nitrate [cytosol_0]
   Genes: Aeromonas_bestiarum_S25_bc25__testmultiplegenomes.RAST.CDS.1674

29. Nitrate reductase (Menaquinol-8) (periplasm)
   2 H+ [cytosol_0] + Nitrate [cytosol_0] + Menaquinol 8 [cytosol_0] → H2O [cytosol_0] + 2 H+ [extracellular_0] + Nitrite [cytosol_0] + Menaquinone 8 [cytosol_0]
   Genes: (Aeromonas_bestiarum_S25_bc25__testmultiplegenomes.RAST.CDS.1675 and Aeromonas_bestiarum_S25_bc25__testmultiplegenomes.RAST.CDS.1678 and Aeromonas_bestiarum_S25_bc25__testmultiplegenomes.RAST.CDS.1677 and Aeromonas_bestiarum_S25_bc25__testmultiplegenomes.RAST.CDS.1676) or Aeromonas_bestiarum_S25_bc25__testmultiplegenomes.RAST.CDS.3957 or (Aeromonas_bestiarum_S25_bc25__testmultiplegenomes.RAST.CDS.3951 or Aeromonas_bestiarum_S25_bc25__testmultiplegenomes.RAST.CDS.331)

30. Nitrate reductase (Ubiquinol-8) (periplasm), EC 1.7.99.4
   2 H+ [cytosol_0] + Nitrate [cytosol_0] + Ubiquinol-8 [cytosol_0] → H2O [cytosol_0] + 2 H+ [extracellular_0] + Nitrite [cytosol_0] + Ubiquinone-8 [cytosol_0]
   Genes: (Aeromonas_bestiarum_S25_bc25__testmultiplegenomes.RAST.CDS.1711 and Aeromonas_bestiarum_S25_bc25__testmultiplegenomes.RAST.CDS.1710 and Aeromonas_bestiarum_S25_bc25__testmultiplegenomes.RAST.CDS.1708 and Aeromonas_bestiarum_S25_bc25__testmultiplegenomes.RAST.CDS.1709) or (Aeromonas_bestiarum_S25_bc25__testmultiplegenomes.RAST.CDS.1678 and Aeromonas_bestiarum_S25_bc25__testmultiplegenomes.RAST.CDS.1675 and Aeromonas_bestiarum_S25_bc25__testmultiplegenomes.RAST.CDS.1676 and Aeromonas_bestiarum_S25_bc25__testmultiplegenomes.RAST.CDS.1677) or Aeromonas_bestiarum_S25_bc25__testmultiplegenomes.RAST.CDS.3957

31. Nitrate reductase cytochrome-c type (2 protons translocated)
   3 H+ [extracellular_0] + Nitrate [cytosol_0] + Cytochrome-C-red [cytosol_0] → H2O [cytosol_0] + Nitrite [cytosol_0] + Cytochrome-C-ox [cytosol_0]
   Genes: Aeromonas_bestiarum_S25_bc25__testmultiplegenomes.RAST.CDS.1676 or (Aeromonas_bestiarum_S25_bc25__testmultiplegenomes.RAST.CDS.330 or Aeromonas_bestiarum_S25_bc25__testmultiplegenomes.RAST.CDS.3950) or Aeromonas_bestiarum_S25_bc25__testmultiplegenomes.RAST.CDS.1708 or Aeromonas_bestiarum_S25_bc25__testmultiplegenomes.RAST.CDS.1677 or Aeromonas_bestiarum_S25_bc25__testmultiplegenomes.RAST.CDS.1711 or Aeromonas_bestiarum_S25_bc25__testmultiplegenomes.RAST.CDS.1710 or Aeromonas_bestiarum_S25_bc25__testmultiplegenomes.RAST.CDS.1678 or Aeromonas_bestiarum_S25_bc25__testmultiplegenomes.RAST.CDS.1709 or Aeromonas_bestiarum_S25_bc25__testmultiplegenomes.RAST.CDS.1707 or Aeromonas_bestiarum_S25_bc25__testmultiplegenomes.RAST.CDS.1675 or Aeromonas_bestiarum_S25_bc25__testmultiplegenomes.RAST.CDS.3957 or (Aeromonas_bestiarum_S25_bc25__testmultiplegenomes.RAST.CDS.3951 or Aeromonas_bestiarum_S25_bc25__testmultiplegenomes.RAST.CDS.331)

32. phosphate transport inout via three Na plus symporter, EC 2.A.58.-.-
   Phosphate [extracellular_0] + 3 Na+ [extracellular_0] → Phosphate [cytosol_0] + 3 Na+ [cytosol_0]
   Genes: Aeromonas_bestiarum_S25_bc25__testmultiplegenomes.RAST.CDS.1525

33. sulfate transport in via proton symport, EC 2.A.53.-.-
   Sulfate [extracellular_0] + H+ [extracellular_0] ⇌ Sulfate [cytosol_0] + H+ [cytosol_0]
   Genes: Aeromonas_bestiarum_S25_bc25__testmultiplegenomes.RAST.CDS.1670

34. O2 transport via diffusion
   O2 [extracellular_0] → O2 [cytosol_0]
   Genes: unknown gene

35. CO2 transporter via diffusion
   CO2 [extracellular_0] ⇌ CO2 [cytosol_0]
   Genes: unknown gene

36. Methane Transport
   Methane [extracellular_0] ⇌ Methane [cytosol_0]
   Genes: unknown gene

37. Proton sodium antiport
   2 H+ [cytosol_0] + Na+ [extracellular_0] ⇌ 2 H+ [extracellular_0] + Na+ [cytosol_0]
   Genes: Aeromonas_bestiarum_S25_bc25__testmultiplegenomes.RAST.CDS.1445 or Aeromonas_bestiarum_S25_bc25__testmultiplegenomes.RAST.CDS.1051 or Aeromonas_bestiarum_S25_bc25__testmultiplegenomes.RAST.CDS.4494 or Aeromonas_bestiarum_S25_bc25__testmultiplegenomes.RAST.CDS.3348 or Aeromonas_bestiarum_S25_bc25__testmultiplegenomes.RAST.CDS.3348 or Aeromonas_bestiarum_S25_bc25__testmultiplegenomes.RAST.CDS.157 or Aeromonas_bestiarum_S25_bc25__testmultiplegenomes.RAST.CDS.824 or Aeromonas_bestiarum_S25_bc25__testmultiplegenomes.RAST.CDS.3429 or Aeromonas_bestiarum_S25_bc25__testmultiplegenomes.RAST.CDS.3431 or Aeromonas_bestiarum_S25_bc25__testmultiplegenomes.RAST.CDS.3428 or Aeromonas_bestiarum_S25_bc25__testmultiplegenomes.RAST.CDS.3430 or Aeromonas_bestiarum_S25_bc25__testmultiplegenomes.RAST.CDS.3479 or Aeromonas_bestiarum_S25_bc25__testmultiplegenomes.RAST.CDS.608 or Aeromonas_bestiarum_S25_bc25__testmultiplegenomes.RAST.CDS.4376 or Aeromonas_bestiarum_S25_bc25__testmultiplegenomes.RAST.CDS.1594

38. hydrogen transport via diffusion (extracellular to periplasm)
   H2 [cytosol_0] ⇌ H2 [extracellular_0]
   Genes: unknown gene

39. H2Ot5
   H2O [extracellular_0] ⇌ H2O [cytosol_0]
   Genes: Aeromonas_bestiarum_S25_bc25__testmultiplegenomes.RAST.CDS.1418

40. D galactose transport via ABC system
   H2O [cytosol_0] + ATP [cytosol_0] + Galactose [extracellular_0] → ADP [cytosol_0] + Phosphate [cytosol_0] + H+ [cytosol_0] + Galactose [cytosol_0]
   Genes: Aeromonas_bestiarum_S25_bc25__testmultiplegenomes.RAST.CDS.358 or Aeromonas_bestiarum_S25_bc25__testmultiplegenomes.RAST.CDS.359 or Aeromonas_bestiarum_S25_bc25__testmultiplegenomes.RAST.CDS.360

41. Transport of succinate extracellular, EC 2.A.56.-.-
   Succinate [extracellular_0] + H+ [extracellular_0] ⇌ Succinate [cytosol_0] + H+ [cytosol_0]
   Genes: (Aeromonas_bestiarum_S25_bc25__testmultiplegenomes.RAST.CDS.2139 or Aeromonas_bestiarum_S25_bc25__testmultiplegenomes.RAST.CDS.1360) or Aeromonas_bestiarum_S25_bc25__testmultiplegenomes.RAST.CDS.2751 or Aeromonas_bestiarum_S25_bc25__testmultiplegenomes.RAST.CDS.2197 or Aeromonas_bestiarum_S25_bc25__testmultiplegenomes.RAST.CDS.1567 or Aeromonas_bestiarum_S25_bc25__testmultiplegenomes.RAST.CDS.1014

42. L-methionine R-oxide transport via ABC system
   H2O [cytosol_0] + ATP [cytosol_0] + L-methionine R-oxide [extracellular_0] → ADP [cytosol_0] + Phosphate [cytosol_0] + H+ [cytosol_0] + L-methionine R-oxide [cytosol_0]
   Genes: (Aeromonas_bestiarum_S25_bc25__testmultiplegenomes.RAST.CDS.3489 or Aeromonas_bestiarum_S25_bc25__testmultiplegenomes.RAST.CDS.3491) and Aeromonas_bestiarum_S25_bc25__testmultiplegenomes.RAST.CDS.1071 and (Aeromonas_bestiarum_S25_bc25__testmultiplegenomes.RAST.CDS.3026 or Aeromonas_bestiarum_S25_bc25__testmultiplegenomes.RAST.CDS.1070)

43. Lead (Pb+2) ABC transporter
   H2O [cytosol_0] + ATP [cytosol_0] + Pb [cytosol_0] → ADP [cytosol_0] + Phosphate [cytosol_0] + H+ [cytosol_0] + Pb [extracellular_0]
   Genes: Aeromonas_bestiarum_S25_bc25__testmultiplegenomes.RAST.CDS.258 or Aeromonas_bestiarum_S25_bc25__testmultiplegenomes.RAST.CDS.772

44. phosphate ABC transporter permease protein
   PPi [cytosol_0] + H+ [cytosol_0] → PPi [extracellular_0] + H+ [extracellular_0]
   Genes: Aeromonas_bestiarum_S25_bc25__testmultiplegenomes.RAST.CDS.2484 or Aeromonas_bestiarum_S25_bc25__testmultiplegenomes.RAST.CDS.4301

45. Cadmium translocating P type ATPase, EC 3.6.3.3, 3.6.3.46, 3.A.3.-.-
   H2O [cytosol_0] + ATP [cytosol_0] + Cd2+ [cytosol_0] → ADP [cytosol_0] + Phosphate [cytosol_0] + H+ [cytosol_0] + Cd2+ [extracellular_0]
   Genes: Aeromonas_bestiarum_S25_bc25__testmultiplegenomes.RAST.CDS.772 or Aeromonas_bestiarum_S25_bc25__testmultiplegenomes.RAST.CDS.258

46. cadminum transport out via antiport
   H+ [extracellular_0] + K+ [extracellular_0] + Cd2+ [cytosol_0] ⇌ H+ [cytosol_0] + K+ [cytosol_0] + Cd2+ [extracellular_0]
   Genes: Aeromonas_bestiarum_S25_bc25__testmultiplegenomes.RAST.CDS.769

47. Cob(1)alamin transport via ABC system (periplasm), EC 3.6.3.33
   H2O [cytosol_0] + ATP [cytosol_0] + Cbl [extracellular_0] → ADP [cytosol_0] + Phosphate [cytosol_0] + H+ [cytosol_0] + Cbl [cytosol_0]
   Genes: Aeromonas_bestiarum_S25_bc25__testmultiplegenomes.RAST.CDS.61 or Aeromonas_bestiarum_S25_bc25__testmultiplegenomes.RAST.CDS.1860 or Aeromonas_bestiarum_S25_bc25__testmultiplegenomes.RAST.CDS.3086 or Aeromonas_bestiarum_S25_bc25__testmultiplegenomes.RAST.CDS.3085

48. Succintate transport via proton symport (3 H)
   Succinate [extracellular_0] + 3 H+ [extracellular_0] → Succinate [cytosol_0] + 3 H+ [cytosol_0]
   Genes: Aeromonas_bestiarum_S25_bc25__testmultiplegenomes.RAST.CDS.1567 or Aeromonas_bestiarum_S25_bc25__testmultiplegenomes.RAST.CDS.1014

49. calcium transport in/out via proton antiporter, EC 2.A.19.-.-
   Ca2+ [cytosol_0] + H+ [extracellular_0] ⇌ Ca2+ [extracellular_0] + H+ [cytosol_0]
   Genes: Aeromonas_bestiarum_S25_bc25__testmultiplegenomes.RAST.CDS.3553 or Aeromonas_bestiarum_S25_bc25__testmultiplegenomes.RAST.CDS.4551

50. glycerol-3-phosphate transport in via proton symport
   H+ [extracellular_0] + Glycerol-3-phosphate [extracellular_0] ⇌ H+ [cytosol_0] + Glycerol-3-phosphate [cytosol_0]
   Genes: Aeromonas_bestiarum_S25_bc25__testmultiplegenomes.RAST.CDS.1785

51. oligopeptide transporting ATPase, EC 3.6.3.23, 3.A.1.5.-
   H2O [cytosol_0] + ATP [cytosol_0] + Cys-Gly [extracellular_0] → ADP [cytosol_0] + Phosphate [cytosol_0] + H+ [cytosol_0] + Cys-Gly [cytosol_0]
   Genes: Aeromonas_bestiarum_S25_bc25__testmultiplegenomes.RAST.CDS.3859 or Aeromonas_bestiarum_S25_bc25__testmultiplegenomes.RAST.CDS.3862

52. nickel transport via ABC system, EC 3.6.3.24, 7.2.2.i
   H2O [cytosol_0] + ATP [cytosol_0] + Ni2+ [extracellular_0] → ADP [cytosol_0] + Phosphate [cytosol_0] + H+ [cytosol_0] + Ni2+ [cytosol_0]
   Genes: (Aeromonas_bestiarum_S25_bc25__testmultiplegenomes.RAST.CDS.3970 or Aeromonas_bestiarum_S25_bc25__testmultiplegenomes.RAST.CDS.3969) or Aeromonas_bestiarum_S25_bc25__testmultiplegenomes.RAST.CDS.3972 or Aeromonas_bestiarum_S25_bc25__testmultiplegenomes.RAST.CDS.2706 or Aeromonas_bestiarum_S25_bc25__testmultiplegenomes.RAST.CDS.2705 or Aeromonas_bestiarum_S25_bc25__testmultiplegenomes.RAST.CDS.2702 or Aeromonas_bestiarum_S25_bc25__testmultiplegenomes.RAST.CDS.2703 or (Aeromonas_bestiarum_S25_bc25__testmultiplegenomes.RAST.CDS.3860 or Aeromonas_bestiarum_S25_bc25__testmultiplegenomes.RAST.CDS.3973) or Aeromonas_bestiarum_S25_bc25__testmultiplegenomes.RAST.CDS.2707

53. potassium irreversible transport via proton symporter, EC 2.A.37.-.-
   H+ [extracellular_0] + K+ [extracellular_0] ⇌ H+ [cytosol_0] + K+ [cytosol_0]
   Genes: Aeromonas_bestiarum_S25_bc25__testmultiplegenomes.RAST.CDS.4684 or (Aeromonas_bestiarum_S25_bc25__testmultiplegenomes.RAST.CDS.2683 or Aeromonas_bestiarum_S25_bc25__testmultiplegenomes.RAST.CDS.2796) or (Aeromonas_bestiarum_S25_bc25__testmultiplegenomes.RAST.CDS.4685 or Aeromonas_bestiarum_S25_bc25__testmultiplegenomes.RAST.CDS.237 or Aeromonas_bestiarum_S25_bc25__testmultiplegenomes.RAST.CDS.4686)

54. NMN permease (periplasm)
   Nicotinamide ribonucleotide [extracellular_0] ⇌ Nicotinamide ribonucleotide [cytosol_0]
   Genes: Aeromonas_bestiarum_S25_bc25__testmultiplegenomes.RAST.CDS.1345

55. Transport of citrate extracellular, EC 2.A.1.6.-
   H+ [extracellular_0] + Citrate [extracellular_0] ⇌ H+ [cytosol_0] + Citrate [cytosol_0]
   Genes: Aeromonas_bestiarum_S25_bc25__testmultiplegenomes.RAST.CDS.3589

56. Hexadecanoate transport via proton symport
   H+ [extracellular_0] + Palmitate [extracellular_0] ⇌ H+ [cytosol_0] + Palmitate [cytosol_0]
   Genes: Aeromonas_bestiarum_S25_bc25__testmultiplegenomes.RAST.CDS.2442 or Aeromonas_bestiarum_S25_bc25__testmultiplegenomes.RAST.CDS.2444 or Aeromonas_bestiarum_S25_bc25__testmultiplegenomes.RAST.CDS.2443

57. ATP phosphohydrolase polar amino acid importing, EC 3.6.3.21
   H2O [cytosol_0] + ATP [cytosol_0] + L-Histidine [extracellular_0] → ADP [cytosol_0] + Phosphate [cytosol_0] + H+ [cytosol_0] + L-Histidine [cytosol_0]
   Genes: Aeromonas_bestiarum_S25_bc25__testmultiplegenomes.RAST.CDS.1826 or Aeromonas_bestiarum_S25_bc25__testmultiplegenomes.RAST.CDS.1823

58. HISt2
   L-Histidine [extracellular_0] + H+ [extracellular_0] ⇌ L-Histidine [cytosol_0] + H+ [cytosol_0]
   Genes: unknown gene

59. Transport of deoxycytidine extracellular
   H+ [extracellular_0] + Deoxycytidine [extracellular_0] ⇌ H+ [cytosol_0] + Deoxycytidine [cytosol_0]
   Genes: Aeromonas_bestiarum_S25_bc25__testmultiplegenomes.RAST.CDS.4217 or Aeromonas_bestiarum_S25_bc25__testmultiplegenomes.RAST.CDS.4385 or Aeromonas_bestiarum_S25_bc25__testmultiplegenomes.RAST.CDS.4386 or Aeromonas_bestiarum_S25_bc25__testmultiplegenomes.RAST.CDS.3296 or Aeromonas_bestiarum_S25_bc25__testmultiplegenomes.RAST.CDS.790 or Aeromonas_bestiarum_S25_bc25__testmultiplegenomes.RAST.CDS.3295

60. 2-dehydro-3-deoxy-D-gluconate transport via proton symport, reversible
   H+ [extracellular_0] + 2-keto-3-deoxygluconate [extracellular_0] ⇌ H+ [cytosol_0] + 2-keto-3-deoxygluconate [cytosol_0]
   Genes: Aeromonas_bestiarum_S25_bc25__testmultiplegenomes.RAST.CDS.3472

61. SERt2, EC 2.A.42.-.-
   L-Serine [extracellular_0] + H+ [extracellular_0] ⇌ L-Serine [cytosol_0] + H+ [cytosol_0]
   Genes: Aeromonas_bestiarum_S25_bc25__testmultiplegenomes.RAST.CDS.4478 or Aeromonas_bestiarum_S25_bc25__testmultiplegenomes.RAST.CDS.2844 or Aeromonas_bestiarum_S25_bc25__testmultiplegenomes.RAST.CDS.719 or Aeromonas_bestiarum_S25_bc25__testmultiplegenomes.RAST.CDS.3630

62. ferrichrome transport via ABC system
   H2O [cytosol_0] + ATP [cytosol_0] + Ferrichrome [extracellular_0] → ADP [cytosol_0] + Phosphate [cytosol_0] + H+ [cytosol_0] + Ferrichrome [cytosol_0]
   Genes: (Aeromonas_bestiarum_S25_bc25__testmultiplegenomes.RAST.CDS.134 or Aeromonas_bestiarum_S25_bc25__testmultiplegenomes.RAST.CDS.133) and Aeromonas_bestiarum_S25_bc25__testmultiplegenomes.RAST.CDS.132 and Aeromonas_bestiarum_S25_bc25__testmultiplegenomes.RAST.CDS.131

63. D methionine transport via ABC system, EC 7.4.2.j
   H2O [cytosol_0] + ATP [cytosol_0] + D-Methionine [extracellular_0] → ADP [cytosol_0] + Phosphate [cytosol_0] + H+ [cytosol_0] + D-Methionine [cytosol_0]
   Genes: (Aeromonas_bestiarum_S25_bc25__testmultiplegenomes.RAST.CDS.3026 or Aeromonas_bestiarum_S25_bc25__testmultiplegenomes.RAST.CDS.1070) and (Aeromonas_bestiarum_S25_bc25__testmultiplegenomes.RAST.CDS.3489 or Aeromonas_bestiarum_S25_bc25__testmultiplegenomes.RAST.CDS.3491) and Aeromonas_bestiarum_S25_bc25__testmultiplegenomes.RAST.CDS.1071

64. Aspartate-H+ symport
   L-Aspartate [extracellular_0] + H+ [extracellular_0] ⇌ L-Aspartate [cytosol_0] + H+ [cytosol_0]
   Genes: Aeromonas_bestiarum_S25_bc25__testmultiplegenomes.RAST.CDS.2438

65. L-asparate transport via proton symport (3 H)
   L-Aspartate [extracellular_0] + 3 H+ [extracellular_0] → L-Aspartate [cytosol_0] + 3 H+ [cytosol_0]
   Genes: Aeromonas_bestiarum_S25_bc25__testmultiplegenomes.RAST.CDS.1567 or Aeromonas_bestiarum_S25_bc25__testmultiplegenomes.RAST.CDS.1014

66. L-alanine transport in via proton symport
   L-Alanine [extracellular_0] + H+ [extracellular_0] ⇌ L-Alanine [cytosol_0] + H+ [cytosol_0]
   Genes: Aeromonas_bestiarum_S25_bc25__testmultiplegenomes.RAST.CDS.1368

67. Gly-Cys ABC transporters, EC 3.A.1.5.-
   H2O [cytosol_0] + ATP [cytosol_0] + Gly-Cys [extracellular_0] → ADP [cytosol_0] + Phosphate [cytosol_0] + H+ [cytosol_0] + Gly-Cys [cytosol_0]
   Genes: Aeromonas_bestiarum_S25_bc25__testmultiplegenomes.RAST.CDS.2889 or Aeromonas_bestiarum_S25_bc25__testmultiplegenomes.RAST.CDS.2888

68. putrescine transport via ABC system, EC 3.6.3.31
   H2O [cytosol_0] + ATP [cytosol_0] + Putrescine [extracellular_0] → ADP [cytosol_0] + Phosphate [cytosol_0] + H+ [cytosol_0] + Putrescine [cytosol_0]
   Genes: (Aeromonas_bestiarum_S25_bc25__testmultiplegenomes.RAST.CDS.313 and Aeromonas_bestiarum_S25_bc25__testmultiplegenomes.RAST.CDS.314 and Aeromonas_bestiarum_S25_bc25__testmultiplegenomes.RAST.CDS.315) or Aeromonas_bestiarum_S25_bc25__testmultiplegenomes.RAST.CDS.4345 or Aeromonas_bestiarum_S25_bc25__testmultiplegenomes.RAST.CDS.4342 or (Aeromonas_bestiarum_S25_bc25__testmultiplegenomes.RAST.CDS.311 or Aeromonas_bestiarum_S25_bc25__testmultiplegenomes.RAST.CDS.312 or Aeromonas_bestiarum_S25_bc25__testmultiplegenomes.RAST.CDS.310) or Aeromonas_bestiarum_S25_bc25__testmultiplegenomes.RAST.CDS.4343 or Aeromonas_bestiarum_S25_bc25__testmultiplegenomes.RAST.CDS.4344

69. Transport of putrescine extracellular
   H+ [extracellular_0] + Putrescine [extracellular_0] ⇌ Putrescine [cytosol_0] + H+ [cytosol_0]
   Genes: unknown gene

70. Xanthine ion-coupled transport, EC 2.A.40.-.-
   H+ [extracellular_0] + XAN [extracellular_0] ⇌ H+ [cytosol_0] + XAN [cytosol_0]
   Genes: (Aeromonas_bestiarum_S25_bc25__testmultiplegenomes.RAST.CDS.2355 or Aeromonas_bestiarum_S25_bc25__testmultiplegenomes.RAST.CDS.1392) or Aeromonas_bestiarum_S25_bc25__testmultiplegenomes.RAST.CDS.1392 or Aeromonas_bestiarum_S25_bc25__testmultiplegenomes.RAST.CDS.2355

71. 3-phenylpropionate transport via proton symport, reversible (periplasm)
   H+ [extracellular_0] + Phenylpropanoate [extracellular_0] ⇌ H+ [cytosol_0] + Phenylpropanoate [cytosol_0]
   Genes: Aeromonas_bestiarum_S25_bc25__testmultiplegenomes.RAST.CDS.1130

72. L arabinose transport via ABC system
   H2O [cytosol_0] + ATP [cytosol_0] + L-Arabinose [extracellular_0] → ADP [cytosol_0] + Phosphate [cytosol_0] + H+ [cytosol_0] + L-Arabinose [cytosol_0]
   Genes: Aeromonas_bestiarum_S25_bc25__testmultiplegenomes.RAST.CDS.2183 or Aeromonas_bestiarum_S25_bc25__testmultiplegenomes.RAST.CDS.2184 or (Aeromonas_bestiarum_S25_bc25__testmultiplegenomes.RAST.CDS.2185 or Aeromonas_bestiarum_S25_bc25__testmultiplegenomes.RAST.CDS.2186)